EMBL GEMs Hyalangium minutum DSM 14724: Glyoxylate Metabolism
Organism: Hyalangium minutum DSM 14724
3 reactions and 3 genes.
The model file names no subsystems; reactions are grouped by the subsystem or pathway that their identifiers have in BiGG, VMH, KEGG or MetaCyc, so a group may be only a fragment of its pathway.

1. Glycerate kinase (GLYCK), EC 2.7.1.31
   ATP + (R)-Glycerate -> 3-Phospho-D-glycerate + ADP + H+  (cytosol)
   Genes: WP_083969207.1

2. Glycolate dehydrogenase (NAD) (GLYCLTDx), EC 1.1.1.79
   Glyoxylate + H+ + Nicotinamide adenine dinucleotide - reduced -> Glycolate + Nicotinamide adenine dinucleotide  (cytosol)
   Genes: WP_044181731.1 or WP_044183366.1

3. Glycolate dehydrogenase (NADP) (GLYCLTDy), EC 1.1.1.79
   Glyoxylate + H+ + Nicotinamide adenine dinucleotide phosphate - reduced -> Glycolate + Nicotinamide adenine dinucleotide phosphate  (cytosol)
   Genes: WP_044181731.1